A KEGG organism pathway
Organism: Desulfuromonas versatilis (Prokaryotes > Bacteria > Thermodesulfobacteriota > Desulfuromonas)
Projected from a reference pathway through KEGG orthologs, so not all of it need apply to this organism.

Reaction sequence 1 (genes listed for only part of it)
1) D-Glyceraldehyde 3-phosphate + Pyruvate <=> 1-Deoxy-D-xylulose 5-phosphate. Pyruvate + D-Glyceraldehyde 3-phosphate <=> 1-Deoxy-D-xylulose 5-phosphate + CO2 (R05636, EC 2.2.1.7). Catalysed by 1-deoxy-D-xylulose-5-phosphate synthase: dxs1 (DESUT3_28200).
2) 1-Deoxy-D-xylulose 5-phosphate => 2-C-Methyl-D-erythritol 4-phosphate. 2-C-Methyl-D-erythritol 4-phosphate + NADP+ <=> 1-Deoxy-D-xylulose 5-phosphate + NADPH + H+ (R05688, EC 1.1.1.267). Catalysed by 1-deoxy-D-xylulose-5-phosphate reductoisomerase: dxr (DESUT3_25300).
3) 2-C-Methyl-D-erythritol 4-phosphate => 4-(Cytidine 5'-diphospho)-2-C-methyl-D-erythritol. 2-C-Methyl-D-erythritol 4-phosphate + CTP <=> 4-(Cytidine 5'-diphospho)-2-C-methyl-D-erythritol + Diphosphate (R05633, EC 2.7.7.60). Catalysed by 2-C-methyl-D-erythritol 4-phosphate cytidylyltransferase: ispD (DESUT3_40380).
4) 4-(Cytidine 5'-diphospho)-2-C-methyl-D-erythritol => 2-Phospho-4-(cytidine 5'-diphospho)-2-C-methyl-D-erythritol. 4-(Cytidine 5'-diphospho)-2-C-methyl-D-erythritol + ATP <=> 2-Phospho-4-(cytidine 5'-diphospho)-2-C-methyl-D-erythritol + ADP (R05634, EC 2.7.1.148). Catalysed by 4-diphosphocytidyl-2-C-methyl-D-erythritol kinase: ispE (DESUT3_29930).
5) 2-Phospho-4-(cytidine 5'-diphospho)-2-C-methyl-D-erythritol => 2-C-Methyl-D-erythritol 2,4-cyclodiphosphate. 2-Phospho-4-(cytidine 5'-diphospho)-2-C-methyl-D-erythritol <=> 2-C-Methyl-D-erythritol 2,4-cyclodiphosphate + CMP (R05637, EC 4.6.1.12). Catalysed by 2-C-methyl-D-erythritol 2,4-cyclodiphosphate synthase: ispF (DESUT3_40370).
6) 2-C-Methyl-D-erythritol 2,4-cyclodiphosphate => 1-Hydroxy-2-methyl-2-butenyl 4-diphosphate. 2-C-Methyl-D-erythritol 2,4-cyclodiphosphate + 2 Reduced ferredoxin <=> 1-Hydroxy-2-methyl-2-butenyl 4-diphosphate + H2O + 2 Oxidized ferredoxin (R08689, EC 1.17.7.1). Catalysed by (E)-4-hydroxy-3-methylbut-2-enyl-diphosphate synthase: ispG (DESUT3_10850). Alternatively: 1-Hydroxy-2-methyl-2-butenyl 4-diphosphate + H2O + Oxidized flavodoxin <=> 2-C-Methyl-D-erythritol 2,4-cyclodiphosphate + Reduced flavodoxin (R10859, EC 1.17.7.3). Catalysed by (E)-4-hydroxy-3-methylbut-2-enyl-diphosphate synthase: ispG.
7) 1-Hydroxy-2-methyl-2-butenyl 4-diphosphate => Isopentenyl diphosphate. 1-Hydroxy-2-methyl-2-butenyl 4-diphosphate + 2 Reduced ferredoxin + 2 H+ <=> Isopentenyl diphosphate + 2 Oxidized ferredoxin + H2O (R05884, EC 1.17.7.4). Catalysed by 4-hydroxy-3-methylbut-2-en-1-yl diphosphate reductase: ispH (DESUT3_24900).
8) Isopentenyl diphosphate <=> Dimethylallyl diphosphate. Reaction R01123. No gene is listed for this step.

Reaction sequence 2
1) Dimethylallyl diphosphate + Isopentenyl diphosphate => Geranyl diphosphate. Dimethylallyl diphosphate + Isopentenyl diphosphate <=> Diphosphate + Geranyl diphosphate (R01658, EC 2.5.1.1). Catalysed by geranylgeranyl diphosphate synthase, type II: DESUT3_28210.
2) Geranyl diphosphate + Isopentenyl diphosphate => trans,trans-Farnesyl diphosphate. Geranyl diphosphate + Isopentenyl diphosphate <=> Diphosphate + trans,trans-Farnesyl diphosphate (R02003, EC 2.5.1.10). Catalysed by geranylgeranyl diphosphate synthase, type II: DESUT3_28210.
3) trans,trans-Farnesyl diphosphate + Isopentenyl diphosphate => Geranylgeranyl diphosphate. trans,trans-Farnesyl diphosphate + Isopentenyl diphosphate <=> Diphosphate + Geranylgeranyl diphosphate (R02061, EC 2.5.1.29). Catalysed by geranylgeranyl diphosphate synthase, type II: DESUT3_28210.

Further reactions
* Acetyl-CoA <=> Acetoacetyl-CoA. 2 Acetyl-CoA <=> CoA + Acetoacetyl-CoA (R00238, EC 2.3.1.9). Catalysed by acetyl-CoA C-acetyltransferase: thlA (DESUT3_10500), DESUT3_13480.
* trans-Anhydromevalonate 5-phosphate => Isopentenyl phosphate. trans-Anhydromevalonate 5-phosphate <=> Isopentenyl phosphate + CO2 (R12895, EC 4.1.1.126). Catalysed by flavin prenyltransferase: ubiX (DESUT3_01680).
* 1-Hydroxy-2-methyl-2-butenyl 4-diphosphate => Dimethylallyl diphosphate. Dimethylallyl diphosphate + 2 Oxidized ferredoxin + H2O <=> 1-Hydroxy-2-methyl-2-butenyl 4-diphosphate + 2 Reduced ferredoxin + 2 H+ (R08210, EC 1.17.7.4). Catalysed by 4-hydroxy-3-methylbut-2-en-1-yl diphosphate reductase: ispH.
* trans,trans-Farnesyl diphosphate => di-trans,poly-cis-Undecaprenyl diphosphate. trans,trans-Farnesyl diphosphate + 8 Isopentenyl diphosphate <=> di-trans,poly-cis-Undecaprenyl diphosphate + 8 Diphosphate (R06447, EC 2.5.1.31). Catalysed by undecaprenyl diphosphate synthase: uppS (DESUT3_25320).
* trans,trans-Farnesyl diphosphate => all-trans-Octaprenyl diphosphate. trans,trans-Farnesyl diphosphate + 5 Isopentenyl diphosphate <=> all-trans-Octaprenyl diphosphate + 5 Diphosphate (R09248, EC 2.5.1.90). Catalysed by octaprenyl-diphosphate synthase: ispB (DESUT3_27890).
* S-Farnesyl protein => Protein C-terminal S-farnesyl-L-cysteine. S-Farnesyl protein + H2O <=> Protein C-terminal S-farnesyl-L-cysteine + Peptide (R09845, EC 3.4.24.84). Catalysed by STE24 endopeptidase: DESUT3_08880.

The pathway described above: Terpenoid backbone biosynthesis - Desulfuromonas versatilis
KEGG pathway dve00900
Class: Metabolism > Metabolism of terpenoids and polyketides

Terpenoids, also known as isoprenoids, are a large class of natural products consisting of isoprene (C5) units. There are two biosynthetic pathways, the mevalonate pathway and the non-mevalonate pathway or the MEP/DOXP pathway, for the terpenoid building blocks: isopentenyl diphosphate (IPP) and dimethylallyl diphosphate (DMAPP). The action of prenyltransferases then generates higher-order building blocks: geranyl diphosphate (GPP), farsenyl diphosphate (FPP), and geranylgeranyl diphosphate (GGPP), which are the precursors of monoterpenoids (C10), sesquiterpenoids (C15), and diterpenoids (C20), respectively. Condensation of these building blocks gives rise to the precursors of sterols (C30) and carotenoids (C40). The MEP/DOXP pathway is absent in higher animals and fungi, but in green plants the MEP/DOXP and mevalonate pathways co-exist in separate cellular compartments. The MEP/DOXP pathway, operating in the plastids, is responsible for the formation of essential oil monoterpenes and linalyl acetate, some sesquiterpenes, diterpenes, and carotenoids and phytol. The mevalonate pathway, operating in the cytosol, gives rise to triterpenes, sterols, and most sesquiterpenes.
